Organism: Oryza sativa ssp. indica
Source: MapMan bin assignment (PLAZA 5.0)

Genes assigned to this bin (1):
- OsR498G0306604800.01

MapMan bin: Cytoskeleton organisation > actin and tubulin folding > Prefoldin co-chaperone complex > component PFD4
Identifier: 20.3.2.4
Parent bin: Cytoskeleton organisation > actin and tubulin folding > Prefoldin co-chaperone complex
